Organism: Negativicoccus succinicivorans. Proteins placed by automatic annotation (unreviewed entries).

Member: acyl phosphate:glycerol-3-phosphate acyltransferase (EC 2.3.1.275). Genes: plsY (HNR45_000081, A0A841R1T4)
  an acyl phosphate + sn-glycerol 3-phosphate = a 1-acyl-sn-glycero-3-phosphate + phosphate [RHEA:34075]
Member: phosphate acyltransferase (EC 2.3.1.274). Genes: plsX (HNR45_001420, A0A841R5P4)
  a fatty acyl-[ACP] + phosphate = an acyl phosphate + holo-[ACP] [RHEA:42292]

Pathway: phospholipid metabolism (lipid metabolism) in Negativicoccus succinicivorans.
